Isoleucine Biosynthesis (SMP0399928, PW410995)

Organism: Acetomicrobium hydrogeniformans
Category: Metabolite Pathway / Metabolic
Propagated by homology from SMP0000838

Description
Isoleucine biosynthesis begins with L-threonine from the threonine biosynthesis pathway. L-threonine interacts with threonine dehydratase biosynthetic releasing water, a hydrogen ion and (2Z)-2-aminobut-2-enoate. The latter is isomerized into a 2-iminobutanoate which interacts with water and a hydrogen ion spontaneously, resulting in the release of ammonium and 2-ketobutyric acid. 2-ketobutyric acid reacts with pyruvic acid and hydrogen ions through an acetohydroxybutanoate synthase / acetolactate synthase 2 resulting in carbon dioxide and (S)-2-Aceto-2-hydroxybutanoic acid. (S)-2-Aceto-2-hydroxybutanoic acid is reduced by an NADPH driven acetohydroxy acid isomeroreductase releasing NADP and acetohydroxy acid isomeroreductase. The latter compound is dehydrated by a dihydroxy acid dehydratase resulting in 3-methyl-2-oxovaleric acid. This compound reacts in a reversible reaction with L-glutamic acid through a Branched-chain-amino-acid aminotransferase resulting in oxoglutaric acid and L-isoleucine. L-isoleucine can also be transported into the cytoplasm through two different methods: a branched chain amino acid ABC transporter or a branched chain amino acid transporter BrnQy.

Proteins
Ketol-acid reductoisomerase (NADP(+)); Dihydroxy-acid dehydratase; Branched-chain-amino-acid aminotransferase; Amino acid ABC transporter permease; Amino acid ABC transporter

Genes in the diagram
HMPREF1705_02733, HMPREF1705_02738

Compounds and other labels in the diagram
 (2Z)-2-aminobut-2-enoate; (R) 2,3-Dihydroxy-3-methylvalerate; (S)-2-Aceto-2-hydroxybutanoic acid; 2-iminobutanoate; 2-Keto-3-methyl-valerate; 2-Ketobutyric acid; 3-Methyl-2-oxovaleric acid; Adenosine diphosphate; Adenosine triphosphate; Amino acid; Ammonium; Carbon dioxide; Hydrogen Ion; L-Glutamic acid; L-Isoleucine; L-Threonine; NADP; NADPH; Oxoglutaric acid; Phosphate; Protein; Pyruvic acid; Sodium; Water

Reactions among these elements
1.  (2Z)-2-aminobut-2-enoate => 2-iminobutanoate
2. 2-iminobutanoate + Water + Hydrogen Ion => Ammonium + 2-Ketobutyric acid
3. 3-Methyl-2-oxovaleric acid <=> 2-Keto-3-methyl-valerate